One subsystem of Paraburkholderia_fungorum_MAG_05_testmultiplegenomes (TheMEMOLab/SalmonMicrobialGenomeAtlas_SMGA), a genome-scale metabolic model of Paraburkholderia fungorum: 5 reactions and 23 genes.

reaction | equation | compartment | EC | gene rule | PMID
Aminobutyraldehyde Dehydrogenase | 4-Aminobutanal + Water + Nicotinamide adenine dinucleotide → 4-Aminobutanoate + 2 proton + Nicotinamide adenine dinucleotide - reduced | cytosol | 1.2.1.-, 1.2.1.19, 1.2.1.3 | Paraburkholderia_fungorum_MAG_05__testmultiplegenomes.RAST.CDS.9469 or Paraburkholderia_fungorum_MAG_05__testmultiplegenomes.RAST.CDS.8875 or Paraburkholderia_fungorum_MAG_05__testmultiplegenomes.RAST.CDS.5611 or Paraburkholderia_fungorum_MAG_05__testmultiplegenomes.RAST.CDS.851 or Paraburkholderia_fungorum_MAG_05__testmultiplegenomes.RAST.CDS.7555 or Paraburkholderia_fungorum_MAG_05__testmultiplegenomes.RAST.CDS.1349 or Paraburkholderia_fungorum_MAG_05__testmultiplegenomes.RAST.CDS.3706 or Paraburkholderia_fungorum_MAG_05__testmultiplegenomes.RAST.CDS.4095 or Paraburkholderia_fungorum_MAG_05__testmultiplegenomes.RAST.CDS.3984 or Paraburkholderia_fungorum_MAG_05__testmultiplegenomes.RAST.CDS.5939 or Paraburkholderia_fungorum_MAG_05__testmultiplegenomes.RAST.CDS.8157 or Paraburkholderia_fungorum_MAG_05__testmultiplegenomes.RAST.CDS.8172 or Paraburkholderia_fungorum_MAG_05__testmultiplegenomes.RAST.CDS.1691 or Paraburkholderia_fungorum_MAG_05__testmultiplegenomes.RAST.CDS.4783 or Paraburkholderia_fungorum_MAG_05__testmultiplegenomes.RAST.CDS.1497 or Paraburkholderia_fungorum_MAG_05__testmultiplegenomes.RAST.CDS.7078 or Paraburkholderia_fungorum_MAG_05__testmultiplegenomes.RAST.CDS.9015 or Paraburkholderia_fungorum_MAG_05__testmultiplegenomes.RAST.CDS.7493 or Paraburkholderia_fungorum_MAG_05__testmultiplegenomes.RAST.CDS.6796 | -
4-Aminobutyraldehyde:nad[c]+ oxidoreductase | 4-Aminobutanal + Water + Nicotinamide adenine dinucleotide phosphate ⇌ 4-Aminobutanoate + 2 proton + Nicotinamide adenine dinucleotide phosphate - reduced | cytosol | - | Paraburkholderia_fungorum_MAG_05__testmultiplegenomes.RAST.CDS.9015 or Paraburkholderia_fungorum_MAG_05__testmultiplegenomes.RAST.CDS.7078 or Paraburkholderia_fungorum_MAG_05__testmultiplegenomes.RAST.CDS.6796 or Paraburkholderia_fungorum_MAG_05__testmultiplegenomes.RAST.CDS.7493 or Paraburkholderia_fungorum_MAG_05__testmultiplegenomes.RAST.CDS.5939 or Paraburkholderia_fungorum_MAG_05__testmultiplegenomes.RAST.CDS.1497 or Paraburkholderia_fungorum_MAG_05__testmultiplegenomes.RAST.CDS.8172 or Paraburkholderia_fungorum_MAG_05__testmultiplegenomes.RAST.CDS.4783 or Paraburkholderia_fungorum_MAG_05__testmultiplegenomes.RAST.CDS.1691 or Paraburkholderia_fungorum_MAG_05__testmultiplegenomes.RAST.CDS.8157 or Paraburkholderia_fungorum_MAG_05__testmultiplegenomes.RAST.CDS.4095 or Paraburkholderia_fungorum_MAG_05__testmultiplegenomes.RAST.CDS.3706 or Paraburkholderia_fungorum_MAG_05__testmultiplegenomes.RAST.CDS.3984 or Paraburkholderia_fungorum_MAG_05__testmultiplegenomes.RAST.CDS.5611 or Paraburkholderia_fungorum_MAG_05__testmultiplegenomes.RAST.CDS.9469 or Paraburkholderia_fungorum_MAG_05__testmultiplegenomes.RAST.CDS.8875 or Paraburkholderia_fungorum_MAG_05__testmultiplegenomes.RAST.CDS.1349 or Paraburkholderia_fungorum_MAG_05__testmultiplegenomes.RAST.CDS.7555 or Paraburkholderia_fungorum_MAG_05__testmultiplegenomes.RAST.CDS.851 | -
Aspartate 1-Decarboxylase | L-aspartate + proton → beta-alanine + Carbon dioxide | cytosol | 4.1.1.11, 4.1.1.15 | Paraburkholderia_fungorum_MAG_05__testmultiplegenomes.RAST.CDS.1282 | -
B-alanine-pyruvate aminotransferase | beta-alanine + Pyruvate ⇌ L-alanine + 3-oxopropanoate | cytosol | 2.6.1.18 | Paraburkholderia_fungorum_MAG_05__testmultiplegenomes.RAST.CDS.4831 or Paraburkholderia_fungorum_MAG_05__testmultiplegenomes.RAST.CDS.852 or Paraburkholderia_fungorum_MAG_05__testmultiplegenomes.RAST.CDS.5549 | -
Beta-Aminopropion Aldehyde:NAD+ Oxidoreductase | beta-Aminopropion aldehyde + Water + Nicotinamide adenine dinucleotide → beta-alanine + 2 proton + Nicotinamide adenine dinucleotide - reduced | cytosol | - | Paraburkholderia_fungorum_MAG_05__testmultiplegenomes.RAST.CDS.3984 or Paraburkholderia_fungorum_MAG_05__testmultiplegenomes.RAST.CDS.3706 or Paraburkholderia_fungorum_MAG_05__testmultiplegenomes.RAST.CDS.4095 or Paraburkholderia_fungorum_MAG_05__testmultiplegenomes.RAST.CDS.851 or Paraburkholderia_fungorum_MAG_05__testmultiplegenomes.RAST.CDS.7555 or Paraburkholderia_fungorum_MAG_05__testmultiplegenomes.RAST.CDS.1349 or Paraburkholderia_fungorum_MAG_05__testmultiplegenomes.RAST.CDS.9469 or Paraburkholderia_fungorum_MAG_05__testmultiplegenomes.RAST.CDS.8875 or Paraburkholderia_fungorum_MAG_05__testmultiplegenomes.RAST.CDS.5611 or Paraburkholderia_fungorum_MAG_05__testmultiplegenomes.RAST.CDS.7493 or Paraburkholderia_fungorum_MAG_05__testmultiplegenomes.RAST.CDS.6796 or Paraburkholderia_fungorum_MAG_05__testmultiplegenomes.RAST.CDS.7078 or Paraburkholderia_fungorum_MAG_05__testmultiplegenomes.RAST.CDS.9015 or Paraburkholderia_fungorum_MAG_05__testmultiplegenomes.RAST.CDS.8157 or Paraburkholderia_fungorum_MAG_05__testmultiplegenomes.RAST.CDS.1691 or Paraburkholderia_fungorum_MAG_05__testmultiplegenomes.RAST.CDS.4783 or Paraburkholderia_fungorum_MAG_05__testmultiplegenomes.RAST.CDS.8172 or Paraburkholderia_fungorum_MAG_05__testmultiplegenomes.RAST.CDS.1497 or Paraburkholderia_fungorum_MAG_05__testmultiplegenomes.RAST.CDS.5939 | -

Subsystem: Beta-alanine metabolism